Siroheme biosynthesis in Thauera terpenica 58Eu

Class: Porphyrin-containing compound metabolism. Proteins placed by automatic annotation (unreviewed entries).

Other members. Genes: M622_02245 (S9ZF48), M622_11485 (S9ZQ24)
